Ribosome biogenesis in eukaryotes - Prodigiosinella confusarubida ATCC 39006
KEGG pathway sera03008
Organism: Prodigiosinella confusarubida ATCC 39006 (Prokaryotes > Bacteria > Enterobacteria > Prodigiosinella)
Projected from a reference pathway through KEGG orthologs, so not all of it need apply to this organism.
Class: Genetic Information Processing > Translation

Genes
- Ser39006_008880: ribonuclease III [K03685; EC 3.1.26.3]
- Ser39006_005255: oligoribonuclease [K13288; EC 3.1.-.-]
